A KEGG organism pathway
Organism: Chlorobium phaeovibrioides (Prokaryotes > Bacteria > Chlorobiota > Chlorobium)
Derived from the reference map by orthology, which does not show that the pathway is active here.

[Reaction sequence 1 (genes listed for only part of it)]
(1) Acetyl-CoA => Pyruvate. 2 Reduced ferredoxin + Acetyl-CoA + CO2 + 2 H+ <=> 2 Oxidized ferredoxin + Pyruvate + CoA (R01196, EC 1.2.7.1, 1.2.7.11). Catalysed by 2-oxoglutarate/2-oxoacid ferredoxin oxidoreductase subunit alpha: Cvib_1597; 2-oxoglutarate/2-oxoacid ferredoxin oxidoreductase subunit beta: Cvib_1598; pyruvate-ferredoxin/flavodoxin oxidoreductase: Cvib_1407. Alternatively: Pyruvate + CoA + Oxidized flavodoxin <=> Acetyl-CoA + CO2 + Reduced flavodoxin (R10866, EC 1.2.8.1). Catalysed by pyruvate-ferredoxin/flavodoxin oxidoreductase: Cvib_1407.
(2) Pyruvate => Phosphoenolpyruvate. Reaction R00199 or R00206. No gene is listed for this step.
(3) Phosphoenolpyruvate => Oxaloacetate. Reaction R00345. No gene is listed for this step.
Alternative to steps 2-3: Pyruvate => Oxaloacetate. ATP + Pyruvate + HCO3- <=> ADP + Orthophosphate + Oxaloacetate (R00344, EC 6.4.1.1). Catalysed by pyruvate carboxylase subunit B: Cvib_1018.
(4) Oxaloacetate => (S)-Malate. (S)-Malate + NAD+ <=> Oxaloacetate + NADH + H+ (R00342, EC 1.1.1.37). Catalysed by malate dehydrogenase: Cvib_1331.
(5) (S)-Malate <=> Fumarate. (S)-Malate <=> Fumarate + H2O (R01082, EC 4.2.1.2). Catalysed by fumarate hydratase, class I: Cvib_1020.
(6) Fumarate <=> Succinate. Quinone + Succinate <=> Hydroquinone + Fumarate (R02164, EC 1.3.5.1). Catalysed by succinate dehydrogenase flavoprotein subunit: Cvib_1638, Cvib_1722; succinate dehydrogenase iron-sulfur subunit: Cvib_1637, Cvib_1721; succinate dehydrogenase cytochrome b subunit: Cvib_1636, Cvib_1723.
(7) Succinate => Succinyl-CoA. ATP + Succinate + CoA <=> ADP + Orthophosphate + Succinyl-CoA (R00405, EC 6.2.1.5). Catalysed by succinyl-CoA synthetase alpha subunit: Cvib_1529; succinyl-CoA synthetase beta subunit: Cvib_0553.
(8) Succinyl-CoA => 2-Oxoglutarate. 2 Reduced ferredoxin + Succinyl-CoA + CO2 + 2 H+ <=> 2 Oxidized ferredoxin + 2-Oxoglutarate + CoA (R01197, EC 1.2.7.11, 1.2.7.3). Catalysed by 2-oxoglutarate/2-oxoacid ferredoxin oxidoreductase subunit alpha: Cvib_1597; 2-oxoglutarate/2-oxoacid ferredoxin oxidoreductase subunit beta: Cvib_1598.
(9) 2-Oxoglutarate => Isocitrate. Isocitrate + NADP+ <=> 2-Oxoglutarate + CO2 + NADPH + H+ (R00267, EC 1.1.1.42). Catalysed by isocitrate dehydrogenase: Cvib_0507.
(10) Isocitrate => cis-Aconitate. Isocitrate <=> cis-Aconitate + H2O (R01900, EC 4.2.1.3). Catalysed by aconitate hydratase 2 / 2-methylisocitrate dehydratase: Cvib_0598.
(11) cis-Aconitate => Citrate. Citrate <=> cis-Aconitate + H2O (R01325, EC 4.2.1.3). Catalysed by aconitate hydratase 2 / 2-methylisocitrate dehydratase: Cvib_0598.
(12) Citrate => (3S)-Citryl-CoA. Reaction R01322. No gene is listed for this step.
(13) (3S)-Citryl-CoA => Oxaloacetate + Acetyl-CoA. Reaction R00354. No gene is listed for this step.
Alternative to steps 12-13: Citrate => Acetyl-CoA. ATP + Citrate + CoA <=> ADP + Orthophosphate + Acetyl-CoA + Oxaloacetate (R00352, EC 2.3.3.8). Catalysed by ATP-citrate lyase alpha-subunit: Cvib_0866; ATP-citrate lyase beta-subunit: Cvib_0867.

[Further reactions]
Acetyl-CoA => Malonyl-CoA. ATP + Acetyl-CoA + HCO3- <=> ADP + Orthophosphate + Malonyl-CoA (R00742, EC 6.4.1.2). Catalysed by acetyl-CoA carboxylase, biotin carboxylase subunit: Cvib_1603; acetyl-CoA carboxylase carboxyl transferase subunit alpha: Cvib_1599; acetyl-CoA carboxylase carboxyl transferase subunit beta: Cvib_0422; acetyl-CoA carboxylase biotin carboxyl carrier protein: Cvib_1602.
(S)-Methylmalonyl-CoA => (R)-Methylmalonyl-CoA. (R)-Methylmalonyl-CoA <=> (S)-Methylmalonyl-CoA (R02765, EC 5.1.99.1). Catalysed by methylmalonyl-CoA/ethylmalonyl-CoA epimerase: Cvib_1037.
(R)-Methylmalonyl-CoA <=> Succinyl-CoA (R00833, EC 5.4.99.2). Catalysed by methylmalonyl-CoA mutase: Cvib_1038, Cvib_1039.
10-Formyltetrahydrofolate => 5,10-Methenyltetrahydrofolate. 5,10-Methenyltetrahydrofolate + H2O <=> 10-Formyltetrahydrofolate + H+ (R01655, EC 3.5.4.9). Catalysed by methylenetetrahydrofolate dehydrogenase (NADP+) / methenyltetrahydrofolate cyclohydrolase: Cvib_0963.
5,10-Methenyltetrahydrofolate => 5,10-Methylenetetrahydrofolate. 5,10-Methylenetetrahydrofolate + NADP+ <=> 5,10-Methenyltetrahydrofolate + NADPH (R01220, EC 1.5.1.5). Catalysed by methylenetetrahydrofolate dehydrogenase (NADP+) / methenyltetrahydrofolate cyclohydrolase: Cvib_0963.
5,10-Methylenetetrahydrofolate => 5-Methyltetrahydrofolate. 5-Methyltetrahydrofolate + NAD+ <=> 5,10-Methylenetetrahydrofolate + NADH + H+ (R07168, EC 1.5.1.54). Catalysed by methylenetetrahydrofolate reductase (NADH): Cvib_0706.
Acetate => Acetyl-CoA. ATP + Acetate + CoA <=> AMP + Diphosphate + Acetyl-CoA (R00235, EC 6.2.1.1). Catalysed by acetyl-CoA synthetase: Cvib_1426.

Name of this pathway: Carbon fixation pathways in prokaryotes - Chlorobium phaeovibrioides
KEGG pathway pvi00720
Class: Metabolism > Energy metabolism
